Organism: Cimex lectularius. Proteins placed by automatic annotation (unreviewed entries).

Member: fructose-bisphosphatase (EC 3.1.3.11). Genes: LOC106667722 (A0A8I6RRS7)
  beta-D-fructose 1,6-bisphosphate + H2O = beta-D-fructose 6-phosphate + phosphate [RHEA:11064]
Member: triose-phosphate isomerase (EC 5.3.1.1). Genes: LOC106667403 (A0A8I6RQS4), LOC106670385 (A0A8I6S3F1)
  D-glyceraldehyde 3-phosphate = dihydroxyacetone phosphate [RHEA:18585]
Member: pyruvate carboxylase (EC 6.4.1.1). Genes: LOC106661079 (A0A8I6R9I3)
  hydrogencarbonate + pyruvate + ATP = oxaloacetate + ADP + phosphate + H(+) [RHEA:20844]
Other members. Genes: LOC106664546 (A0A8I6RGH7)

Pathway: gluconeogenesis (carbohydrate biosynthesis) in Cimex lectularius.
